D-alanine biosynthesis in Thioclava atlantica

Class: Amino-acid biosynthesis. Proteins placed by automatic annotation (unreviewed entries).

Sub-pathway: D-alanine from L-alanine
Step 1 of 1: alanine racemase (EC 5.1.1.1). Genes: alr (DW2_12265, A0A085TV79)
  L-alanine = D-alanine [RHEA:20249]
